Organism: Beta vulgaris subsp. vulgaris. Proteins placed by automatic annotation (unreviewed entries).

Member: alpha-1,6-mannosyl-glycoprotein 2-beta-N-acetylglucosaminyltransferase (EC 2.4.1.143). Genes: BVRB_9g206370 (A0A0J8BM11)
  an N(4)-{beta-D-GlcNAc-(1->2)-alpha-D-Man-(1->3)-[alpha-D-Man-(1->6)]-beta-D-Man-(1->4)-beta-D-GlcNAc-(1->4)-beta-D-GlcNAc}-L-asparaginyl-[protein] + UDP-N-acetyl-alpha-D-glucosamine = N(4)-{beta-D-GlcNAc-(1->2)-alpha-D-Man-(1->3)-[beta-D-GlcNAc-(1->2)-alpha-D-Man-(1->6)]-beta-D-Man-(1->4)-beta-D-GlcNAc-(1->4)-beta-D-GlcNAc}-L-asparaginyl-[protein] + UDP + H(+) [RHEA:12941]
Member: dolichyl-diphosphooligosaccharide--protein glycotransferase (EC 2.4.99.18). Genes: BVRB_018250 (A0A0J7YLV1)
  a di-trans,poly-cis-dolichyl diphosphooligosaccharide + L-asparaginyl-[protein] = N(4)-(oligosaccharide-(1->4)-N-acetyl-beta-D-glucosaminyl-(1->4)-N-acetyl-beta-D-glucosaminyl)-L-asparaginyl-[protein] + a di-trans,poly-cis-dolichyl diphosphate + H(+) [RHEA:22980]
Member: GDP-Man:Man1GlcNAc2-PP-dolichol alpha-1,3-mannosyltransferase (EC 2.4.1.132); GDP-Man:Man2GlcNAc2-PP-dolichol alpha-1,6-mannosyltransferase (EC 2.4.1.257). Genes: BVRB_010730 (A0A0J8DWK0)
  a beta-D-Man-(1->4)-beta-D-GlcNAc-(1->4)-alpha-D-GlcNAc-diphospho-di-trans,poly-cis-dolichol + GDP-alpha-D-mannose = an alpha-D-Man-(1->3)-beta-D-Man-(1->4)-beta-D-GlcNAc-(1->4)-alpha-D-GlcNAc-diphospho-di-trans,poly-cis-dolichol + GDP + H(+) [RHEA:29515]
  an alpha-D-Man-(1->3)-beta-D-Man-(1->4)-beta-D-GlcNAc-(1->4)-alpha-D-GlcNAc-diphospho-di-trans,poly-cis-dolichol + GDP-alpha-D-mannose = an alpha-D-Man-(1->3)-[alpha-D-Man-(1->6)]-beta-D-Man-(1->4)-beta-D-GlcNAc-(1->4)-alpha-D-GlcNAc-diphospho-di-trans,poly-cis-dolichol + GDP + H(+) [RHEA:29519]
Member: GDP-Man:Man2GlcNAc2-PP-dolichol alpha-1,6-mannosyltransferase (EC 2.4.1.257); GDP-Man:Man1GlcNAc2-PP-dolichol alpha-1,3-mannosyltransferase (EC 2.4.1.132). Genes: BVRB_005720 (A0A0J8DXV0)
  an alpha-D-Man-(1->3)-beta-D-Man-(1->4)-beta-D-GlcNAc-(1->4)-alpha-D-GlcNAc-diphospho-di-trans,poly-cis-dolichol + GDP-alpha-D-mannose = an alpha-D-Man-(1->3)-[alpha-D-Man-(1->6)]-beta-D-Man-(1->4)-beta-D-GlcNAc-(1->4)-alpha-D-GlcNAc-diphospho-di-trans,poly-cis-dolichol + GDP + H(+) [RHEA:29519]
  a beta-D-Man-(1->4)-beta-D-GlcNAc-(1->4)-alpha-D-GlcNAc-diphospho-di-trans,poly-cis-dolichol + GDP-alpha-D-mannose = an alpha-D-Man-(1->3)-beta-D-Man-(1->4)-beta-D-GlcNAc-(1->4)-alpha-D-GlcNAc-diphospho-di-trans,poly-cis-dolichol + GDP + H(+) [RHEA:29515]
Other members. Genes: BVRB_008740 (A0A0J8B309), BVRB_003480 (A0A0J8B4N3), BVRB_007630 (A0A0J8B6W5), BVRB_7g178950 (A0A0J8BAV4), BVRB_3g059710 (A0A0J8CU32), BVRB_011620 (A0A0J8DWE1), BVRB_3g065310 (A0A0J8FG52)

Pathway: protein glycosylation (protein modification) in Beta vulgaris subsp. vulgaris.
